Geoalkalibacter subterraneus Red1
=================================

Carbohydrate-active enzymes of this genome, by CAZy family (locus or protein name [GenBank protein]).
Taxonomy ID: 483547
Lineage: cellular organisms; Bacteria; Pseudomonadati; Thermodesulfobacteriota; Desulfuromonadia; Desulfuromonadales; Geoalkalibacteraceae; Geoalkalibacter
Glycoside Hydrolases (GH) in 17 proteins; GlycosylTransferases (GT) in 31 proteins; Polysaccharide Lyases (PL) in 1 proteins; Carbohydrate Esterases (CE) in 2 proteins; Carbohydrate-Binding Modules (CBM) in 4 proteins

GH3
  GSUB_11590 [AJF08023.1]
GH13
  GSUB_03530 [AJF05821.1]
  GSUB_03550 [AJF07888.1]
  GSUB_03545 [AJF05824.1]
GH23
  GSUB_10285 [AJF06865.1]
  GSUB_17565 (fragment) [AJF08284.1]
GH57
  GSUB_03535 [AJF05822.1]
GH65
  GSUB_09295 [AJF06694.1]
  GSUB_16335 [AJF07807.1]
GH77
  GSUB_03915 [AJF05878.1]
GH102
  GSUB_03675 [AJF05838.1]
GH103
  GSUB_14055 [AJF07454.1]
GHnc
  GSUB_16915 [AJF08317.1]
GT2
  GSUB_13485 [AJF07371.1]
  GSUB_11165 [AJF08019.1]
GT4
  GSUB_02215 [AJF05616.1]
  GSUB_07950 [AJF06491.1]
  GSUB_07960 [AJF06492.1]
  GSUB_08080 [AJF06512.1]
  GSUB_08745 [AJF06617.1]
  GSUB_15295 [AJF07640.1]
  GSUB_15315 [AJF07643.1]
  GSUB_10385 [AJF08006.1]
  GSUB_15305 [AJF08084.1]
  GSUB_02390 (fragment) [AJF05643.1]
  GSUB_08050 (fragment) [AJF06506.1]
  GSUB_08060 [AJF06508.1]
  GSUB_08065 (fragment) [AJF06509.1]
  GSUB_08090 (fragment) [AJF06514.1]
GT5
  GSUB_01835 [AJF05564.1]
  GSUB_13655 [AJF07401.1]
GT9
  GSUB_08055 [AJF06507.1]
  GSUB_10400 [AJF06883.1]
  GSUB_10405 [AJF06884.1]
GT19
  GSUB_10430 [AJF06888.1]
GT20
  GSUB_15955 [AJF07750.1]
GT28
  GSUB_12990 [AJF07290.1]
GT30
  GSUB_10415 [AJF06885.1]
GT35
  GSUB_03270 [AJF05789.1]
  GSUB_08910 (fragment) [AJF06640.1]
GT51
  GSUB_00060 [AJF05299.1]
GT119
  GSUB_04450 [AJF05962.1]
  GSUB_12995 [AJF07291.1]
GT121
  GSUB_08070 [AJF06510.1]
PLnc
  GSUB_08100 [AJF06516.1]
CE4+GH153
  GSUB_13490 [AJF07372.1]
CE11
  GSUB_12125 [AJF07164.1]
CBM48+GH13
  GSUB_00335 [AJF05336.1]
  GSUB_03540 [AJF05823.1]
  GSUB_11510 [AJF07063.1]
CBM108
  GSUB_02930 [AJF05736.1]